Organism: Muribaculum intestinale. Proteins placed by automatic annotation (unreviewed entries).

Sub-pathway: FMN from riboflavin (ATP route)
Step 1 of 1: riboflavin kinase (EC 2.7.1.26); FAD synthase (EC 2.7.7.2). Genes: A4V02_12170 (A0A1B1SC82)
  riboflavin + ATP = FMN + ADP + H(+) [RHEA:14357]
  FMN + ATP + H(+) = FAD + diphosphate [RHEA:17237]

Pathway: FMN biosynthesis (cofactor biosynthesis) in Muribaculum intestinale.
